Xenobiotics metabolism in Mus caroli (part 2 of 2)
Subsystem of 10089 (GEMsforTrophicLevels), a genome-scale metabolic model of Mus caroli. It holds 147 reactions and 88 genes.

70. HMR_7045
   4-bromophenol-2,3-epoxide -> 4-bromocatechol  (cytosol)

71. HMR_7048, EC 1.14.14.1
   bromobenzene + H+ + NADPH + O2 <-> bromobenzene-2,3-oxide + H2O + NADP+  (cytosol)
   Genes: Cyp1b1 [MGP_CAROLIEiJ_G0021898] or LOC110285234 [MGP_CAROLIEiJ_G0022931] or MGP_CAROLIEiJ_G0027897 or MGP_CAROLIEiJ_G0028018 or Cyp1a1 [MGP_CAROLIEiJ_G0032279]

72. HMR_7049
   2-bromophenol <-> bromobenzene-2,3-oxide  (cytosol)

73. HMR_7051, EC 3.3.2.9
   bromobenzene-2,3-oxide + H2O -> bromobenzene-2,3-dihydrodiol  (cytosol)
   Genes: Ephx1 [MGP_CAROLIEiJ_G0014988]

74. HMR_7052, EC 1.14.14.1
   7,12-dimethylbenz[a]anthracene + H+ + NADPH + O2 -> 1a,11b-dihydro-4,9-dimethylbenz[a]anthra[3,4-b]oxirene + H2O + NADP+  (cytosol)
   Genes: Cyp1b1 [MGP_CAROLIEiJ_G0021898]

75. HMR_7055, EC 3.3.2.9
   1a,11b-dihydro-4,9-dimethylbenz[a]anthra[3,4-b]oxirene + H2O -> trans-3,4-dihydro-3,4-dihydroxy-7,12-dimethylbenz[a]anthracene  (cytosol)
   Genes: Ephx1 [MGP_CAROLIEiJ_G0014988]

76. HMR_7056, EC 1.14.14.1
   H+ + NADPH + O2 + trans-3,4-dihydro-3,4-dihydroxy-7,12-dimethylbenz[a]anthracene -> (1aalpha,2beta,3alpha,11calpha)-1a,2,3,11c-tetrahydro-6,11-dimethylbenzo[6,7]phenanthro[3,4-b]oxirene-2,3-diol + H2O + NADP+  (cytosol)
   Genes: Cyp1b1 [MGP_CAROLIEiJ_G0021898] or LOC110285234 [MGP_CAROLIEiJ_G0022931] or MGP_CAROLIEiJ_G0027897 or MGP_CAROLIEiJ_G0028018 or Cyp1a1 [MGP_CAROLIEiJ_G0032279]

77. HMR_7053, EC 1.14.14.1
   7,12-dimethylbenz[a]anthracene + H+ + NADPH + O2 -> 7-hydroxymethyl-12-methylbenz[a]anthracene + H2O + NADP+  (cytosol)
   Genes: Cyp1b1 [MGP_CAROLIEiJ_G0021898] or LOC110285234 [MGP_CAROLIEiJ_G0022931] or MGP_CAROLIEiJ_G0027897 or MGP_CAROLIEiJ_G0028018 or Cyp1a1 [MGP_CAROLIEiJ_G0032279]

78. HMR_7057, EC 2.8.2.14
   7-hydroxymethyl-12-methylbenz[a]anthracene + PAPS -> 7-hydroxymethyl-12-methylbenz[a]anthracene sulfate + PAP  (cytosol)
   Genes: MGP_CAROLIEiJ_G0029210 or LOC110298916 [MGP_CAROLIEiJ_G0029212] or LOC110299139 [MGP_CAROLIEiJ_G0029213]

79. HMR_7054, EC 1.14.14.1
   7,12-dimethylbenz[a]anthracene + H+ + NADPH + O2 -> 7,12-dimethylbenz[a]anthracene 5,6-oxide + H2O + NADP+  (cytosol)
   Genes: Cyp1b1 [MGP_CAROLIEiJ_G0021898] or LOC110285234 [MGP_CAROLIEiJ_G0022931] or MGP_CAROLIEiJ_G0027897 or MGP_CAROLIEiJ_G0028018 or Cyp1a1 [MGP_CAROLIEiJ_G0032279]

80. HMR_7058, EC 3.3.2.9
   7,12-dimethylbenz[a]anthracene 5,6-oxide + H2O -> trans-5,6-dihydro-5,6-dihydroxy-7,12-dimethylbenz[a]anthracene  (cytosol)
   Genes: Ephx1 [MGP_CAROLIEiJ_G0014988]

81. HMR_7059, EC 1.1.1.146, 1.1.1.184, 1.3.1.20
   4-(n-nitrosomethylamino)-1-(3-pyridyl)-1-butanone + H+ + NADPH -> 4-(methylnitrosamino)-1-(3-pyridyl)-1-butanol + NADP+  (cytosol)
   Genes: Hsd11b1 [MGP_CAROLIEiJ_G0015069] or LOC110311495 [MGP_CAROLIEiJ_G0020980] or Cbr3 [MGP_CAROLIEiJ_G0020981] or Dhdh [MGP_CAROLIEiJ_G0029722]

82. HMR_7063
   4-(methylnitrosamino)-1-(3-pyridyl)-1-butanol + H+ + NADPH + O2 -> 1-(methylnitrosoamino)-4-(3-pyridinyl)-1,4-butanediol + H2O + NADP+  (cytosol)
   Genes: MGP_CAROLIEiJ_G0029394 or LOC110297420 [MGP_CAROLIEiJ_G0029395]

83. HMR_7073
   1-(methylnitrosoamino)-4-(3-pyridinyl)-1,4-butanediol -> 5-(3-pyridyl)-2-hydroxytetrahydrofuran + N-nitrosomethanamine  (cytosol)

84. HMR_7074
   5-(3-pyridyl)-2-hydroxytetrahydrofuran + NADPH + O2 -> gamma-hydroxy-3-pyridinebutanoate + H2O + NADP+  (cytosol)

85. HMR_7064
   4-(methylnitrosamino)-1-(3-pyridyl)-1-butanol + H+ + NADPH + O2 -> alpha-[3-[(hydroxymethyl)nitrosoamino]propyl]-3-pyridinemethanol + H2O + NADP+  (cytosol)
   Genes: MGP_CAROLIEiJ_G0029394 or LOC110297420 [MGP_CAROLIEiJ_G0029395]

86. HMR_7077
   alpha-[3-[(hydroxymethyl)nitrosoamino]propyl]-3-pyridinemethanol -> alpha-[3-(nitrosoamino)propyl]-3-pyridinemethanol + formaldehyde  (cytosol)

87. HMR_7075
   alpha-[3-(nitrosoamino)propyl]-3-pyridinemethanol -> 1-(3-pyridinyl)-1,4-butanediol + nitrogen  (cytosol)

88. HMR_7076
   1-(3-pyridinyl)-1,4-butanediol + NADPH + O2 -> gamma-hydroxy-3-pyridinebutanoate + 2 H+ + H2O + NADP+  (cytosol)

89. HMR_7065, EC 2.4.1.17
   4-(methylnitrosamino)-1-(3-pyridyl)-1-butanol + UDP-glucuronate -> 4-(methylnitrosamino)-1-(3-pyridyl)-1-butanol glucuronide + UDP  (cytosol)
   Genes: MGP_CAROLIEiJ_G0014389 or MGP_CAROLIEiJ_G0014390 or MGP_CAROLIEiJ_G0014391 or MGP_CAROLIEiJ_G0014392 or MGP_CAROLIEiJ_G0014393 or MGP_CAROLIEiJ_G0014394 or MGP_CAROLIEiJ_G0014396 or MGP_CAROLIEiJ_G0019656 or MGP_CAROLIEiJ_G0019657 or LOC110293925 [MGP_CAROLIEiJ_G0027351] or MGP_CAROLIEiJ_G0027352 or MGP_CAROLIEiJ_G0027354

90. HMR_7066, EC 2.4.1.17
   4-(methylnitrosamino)-1-(3-pyridyl)-1-butanol + UDP-glucuronate -> NNAL-N-glucuronide + UDP  (cytosol)
   Genes: MGP_CAROLIEiJ_G0014389 or MGP_CAROLIEiJ_G0014390 or MGP_CAROLIEiJ_G0014391 or MGP_CAROLIEiJ_G0014392 or MGP_CAROLIEiJ_G0014393 or MGP_CAROLIEiJ_G0014394 or MGP_CAROLIEiJ_G0014396 or MGP_CAROLIEiJ_G0019656 or MGP_CAROLIEiJ_G0019657 or LOC110293925 [MGP_CAROLIEiJ_G0027351] or MGP_CAROLIEiJ_G0027352 or MGP_CAROLIEiJ_G0027354

91. HMR_7067
   4-(methylnitrosamino)-1-(3-pyridyl)-1-butanol + H+ + NADPH + O2 -> 4-(methylnitrosamino)-1-(3-pyridyl-N-oxide)-1-butanol + H2O + NADP+  (cytosol)

92. HMR_7060, EC 1.14.14.1
   4-(n-nitrosomethylamino)-1-(3-pyridyl)-1-butanone + H+ + NADPH + O2 -> 4-[(hydroxymethyl)nitrosoamino]-1-(3-pyridinyl)-1-butanone + H2O + NADP+  (cytosol)
   Genes: Cyp1b1 [MGP_CAROLIEiJ_G0021898] or LOC110285234 [MGP_CAROLIEiJ_G0022931] or MGP_CAROLIEiJ_G0027897 or MGP_CAROLIEiJ_G0028018 or Cyp1a1 [MGP_CAROLIEiJ_G0032279]

93. HMR_7068
   4-[(hydroxymethyl)nitrosoamino]-1-(3-pyridinyl)-1-butanone -> 4-(nitrosoamino)-1-(3-pyridinyl)-1-butanone + formaldehyde  (cytosol)

94. HMR_7069
   4-(nitrosoamino)-1-(3-pyridinyl)-1-butanone -> 4-hydroxy-1-(3-pyridinyl)-1-butanone + nitrogen  (cytosol)

95. HMR_7070
   4-hydroxy-1-(3-pyridinyl)-1-butanone + NADPH + O2 -> 3-succinoylpyridine + H+ + H2O + NADP+  (cytosol)

96. HMR_7061, EC 1.14.14.1
   4-(n-nitrosomethylamino)-1-(3-pyridyl)-1-butanone + H+ + NADPH + O2 -> 4-hydroxy-4-(methylnitrosoamino)-1-(3-pyridinyl)-1-butanone + H2O + NADP+  (cytosol)
   Genes: LOC110310283 [MGP_CAROLIEiJ_G0020084] or LOC110310542 [MGP_CAROLIEiJ_G0020085] or LOC110310240 [MGP_CAROLIEiJ_G0020086] or MGP_CAROLIEiJ_G0020087 or LOC110310469 [MGP_CAROLIEiJ_G0020088] or MGP_CAROLIEiJ_G0029394 or LOC110297420 [MGP_CAROLIEiJ_G0029395] or Cyp2e1 [MGP_CAROLIEiJ_G0030656]

97. HMR_7071
   4-hydroxy-4-(methylnitrosoamino)-1-(3-pyridinyl)-1-butanone -> 4-oxo-1-(3-pyridyl)-1-butanone + N-nitrosomethanamine  (cytosol)

98. HMR_7072
   4-oxo-1-(3-pyridyl)-1-butanone + H+ + NADPH + O2 -> 3-succinoylpyridine + H2O + NADP+  (cytosol)

99. HMR_7062
   4-(n-nitrosomethylamino)-1-(3-pyridyl)-1-butanone + H+ + NADPH + O2 -> 4-(methylnitrosamino)-1-(1-oxido-3-pyridinyl)-1-butanone + H2O + NADP+  (cytosol)

100. HMR_7078, EC 1.14.14.1
   1-nitronaphthalene + 2 H+ + NADPH + O2 -> 1-nitronaphthalene-5,6-oxide + H2O + NADP+  (cytosol)
   Genes: Cyp1b1 [MGP_CAROLIEiJ_G0021898] or LOC110285234 [MGP_CAROLIEiJ_G0022931] or MGP_CAROLIEiJ_G0027897 or MGP_CAROLIEiJ_G0028018 or Cyp1a1 [MGP_CAROLIEiJ_G0032279]

101. HMR_7081, EC 3.3.2.9
   1-nitronaphthalene-5,6-oxide + H2O -> 1-nitro-5,6-dihydroxy-dihydronaphthalene  (cytosol)
   Genes: Ephx1 [MGP_CAROLIEiJ_G0014988]

102. HMR_7082, EC 1.14.14.1
   1-nitronaphthalene + 2 H+ + NADPH + O2 -> 1-nitronaphthalene-7,8-oxide + H2O + NADP+  (cytosol)
   Genes: Cyp1b1 [MGP_CAROLIEiJ_G0021898] or LOC110285234 [MGP_CAROLIEiJ_G0022931] or MGP_CAROLIEiJ_G0027897 or MGP_CAROLIEiJ_G0028018 or Cyp1a1 [MGP_CAROLIEiJ_G0032279]

103. HMR_7085
   1-nitronaphthalene + 3 H+ -> 1-nitrosonaphthalene + H2O  (cytosol)

104. HMR_7086
   1-nitrosonaphthalene + 2 H+ -> N-hydroxy-1-aminonaphthalene  (cytosol)

105. HMR_7087
   2 H+ + N-hydroxy-1-aminonaphthalene -> 1-naphthylamine + H2O  (cytosol)

106. HMR_7088, EC 1.14.14.1
   1,1-dichloroethylene + H+ + NADPH + O2 -> 2,2-dichloroacetaldehyde + H2O + NADP+  (cytosol)
   Genes: Cyp1b1 [MGP_CAROLIEiJ_G0021898] or LOC110285234 [MGP_CAROLIEiJ_G0022931] or MGP_CAROLIEiJ_G0027897 or MGP_CAROLIEiJ_G0028018 or Cyp1a1 [MGP_CAROLIEiJ_G0032279]

107. HMR_7090
   2,2-dichloroacetaldehyde + H2O -> 2,2-dichloro-1,1-ethanediol  (cytosol)

108. HMR_7091, EC 1.14.14.1
   1,1-dichloroethylene + H+ + NADPH + O2 -> 1,1-dichloroethylene epoxide + H2O + NADP+  (cytosol)
   Genes: Cyp1b1 [MGP_CAROLIEiJ_G0021898] or LOC110285234 [MGP_CAROLIEiJ_G0022931] or MGP_CAROLIEiJ_G0027897 or MGP_CAROLIEiJ_G0028018 or Cyp1a1 [MGP_CAROLIEiJ_G0032279]

109. HMR_7096, EC 1.14.14.1
   1,1-dichloroethylene + H+ + NADPH + O2 -> chloroacetyl chloride + H2O + NADP+  (cytosol)
   Genes: Cyp1b1 [MGP_CAROLIEiJ_G0021898] or LOC110285234 [MGP_CAROLIEiJ_G0022931] or MGP_CAROLIEiJ_G0027897 or MGP_CAROLIEiJ_G0028018 or Cyp1a1 [MGP_CAROLIEiJ_G0032279]

110. HMR_7098
   chloroacetyl chloride + H2O -> chloride + chloroacetic acid + 2 H+  (cytosol)

111. HMR_7099, EC 1.14.14.1
   1,2-dibromoethane + NADPH + O2 -> 2-bromoacetaldehyde + H2O + hydrobromic acid + NADP+  (cytosol)
   Genes: Cyp2e1 [MGP_CAROLIEiJ_G0030656]

112. HMR_7688, EC 2.8.2.1
   PAPS + PNP -> 4-nitrophenyl-sulfate + H+ + PAP  (cytosol)
   Genes: MGP_CAROLIEiJ_G0015222 or MGP_CAROLIEiJ_G0015223 or LOC110295832 [MGP_CAROLIEiJ_G0029038] or LOC110300719 [MGP_CAROLIEiJ_G0031678]

113. HMR_8034, EC 1.14.13.-
   H+ + NADPH + O2 + PNP -> 4-nitrocatechol + H2O + NADP+  (cytosol)
   Genes: Cyp2e1 [MGP_CAROLIEiJ_G0030656]

114. HMR_8036, EC 1.14.15.3
   H+ + lauric acid + NADPH + O2 -> 12-hydroxydodecanoic acid + H2O + NADP+  (cytosol)
   Genes: MGP_CAROLIEiJ_G0026310

115. HMR_8037, EC 1.14.15.3
   H+ + myristic acid + NADPH + O2 -> 14-hydroxytetradecanoic acid + H2O + NADP+  (cytosol)
   Genes: MGP_CAROLIEiJ_G0026310

116. HMR_8038, EC 1.14.15.3
   H+ + NADPH + O2 + palmitate -> 16-hydroxyhexadecanoic acid + H2O + NADP+  (cytosol)
   Genes: MGP_CAROLIEiJ_G0026310

117. HMR_8040, EC 1.14.14.1
   coumarin + H+ + NADPH + O2 -> H2O + NADP+ + umbelliferone  (cytosol)
   Genes: MGP_CAROLIEiJ_G0029394 or LOC110297420 [MGP_CAROLIEiJ_G0029395]

118. HMR_8043, EC 1.14.14.1
   antipyrine + H+ + NADPH + 0.5 O2 -> edaravone + methanol + NADP+  (cytosol)
   Genes: LOC110285234 [MGP_CAROLIEiJ_G0022931]

119. HMR_8055, EC 1.14.13.32
   H+ + NADPH + nifedipine + O2 -> H2O + hydroxy-nifedipine + NADP+  (cytosol)
   Genes: MGP_CAROLIEiJ_G0027897 or MGP_CAROLIEiJ_G0028018

120. HMR_8059, EC 1.14.14.1
   ebastine + H+ + NADPH + O2 -> H2O + hydroxylated-ebastine + NADP+  (endoplasmic reticulum)
   Genes: MGP_CAROLIEiJ_G0026310

121. HMR_6536, EC 1.11.1.7
   H+ + hypochlorite + nitrite <-> H2O + nitryl-chloride  (cytosol)
   Genes: Prdx6 [MGP_CAROLIEiJ_G0014763] or Lpo [MGP_CAROLIEiJ_G0016938] or Epx [MGP_CAROLIEiJ_G0016940] or Pxdn [MGP_CAROLIEiJ_G0017665] or MGP_CAROLIEiJ_G0023704
   Evidence: PMID 9450756

122. HMR_9569, EC 3.1.3.1, 3.1.3.2, 3.1.3.41
   4-nitrophenyl-phosphate + H2O -> Pi + PNP  (extracellular)
   Genes: LOC110297196 [MGP_CAROLIEiJ_G0014370] or LOC110298599 [MGP_CAROLIEiJ_G0014371] or LOC110298263 [MGP_CAROLIEiJ_G0014372] or Aldh3b1 [MGP_CAROLIEiJ_G0022475] or Acp2 [MGP_CAROLIEiJ_G0023956] or Acp6 [MGP_CAROLIEiJ_G0025397] or Alpl [MGP_CAROLIEiJ_G0026682] or Acp4 [MGP_CAROLIEiJ_G0029647] or Aldh1a3 [MGP_CAROLIEiJ_G0029842] or Acp5 [MGP_CAROLIEiJ_G0031899] or Pxylp1 [MGP_CAROLIEiJ_G0032541] or Acp3 [MGP_CAROLIEiJ_G0032599]
   Evidence: PMID 11797369, 1730777, 388794

123. Unspecific Monooxygenase, EC 1.14.14.1
   benzo[a]pyrene + H+ + NADPH + O2 -> H2O + NADP+ + Benzo[A]Pyrene-2,3-Oxide  (cytosol)

124. Microsomal Epoxide Hydrolase, EC 3.3.2.9
   H2O + Benzo[A]Pyrene-2,3-Oxide -> Benzo[A]Pyrene-2,3-Diol  (cytosol)
   Genes: Ephx2 [MGP_CAROLIEiJ_G0019435]

125. Unspecific Monooxygenase, EC 1.14.14.1
   H+ + NADPH + O2 + benzo[a]pyrene -> H2O + NADP+ + Benzo[A]Pyrene-2,3-Oxide  (endoplasmic reticulum)
   Genes: LOC110310283 [MGP_CAROLIEiJ_G0020084] or LOC110310542 [MGP_CAROLIEiJ_G0020085] or LOC110310240 [MGP_CAROLIEiJ_G0020086] or MGP_CAROLIEiJ_G0020087 or LOC110310469 [MGP_CAROLIEiJ_G0020088] or LOC110312354 [MGP_CAROLIEiJ_G0021386] or MGP_CAROLIEiJ_G0021387 or MGP_CAROLIEiJ_G0021388 or LOC110312367 [MGP_CAROLIEiJ_G0021396] or Cyp1b1 [MGP_CAROLIEiJ_G0021898] or LOC110285234 [MGP_CAROLIEiJ_G0022931] or LOC110292766 [MGP_CAROLIEiJ_G0026173] or LOC110292662 [MGP_CAROLIEiJ_G0026177] or Cyp4x1 [MGP_CAROLIEiJ_G0026306] or MGP_CAROLIEiJ_G0026310 or Cyp4b1 [MGP_CAROLIEiJ_G0026312] or MGP_CAROLIEiJ_G0027897 or MGP_CAROLIEiJ_G0028018 or Cyp2s1 [MGP_CAROLIEiJ_G0029383] or MGP_CAROLIEiJ_G0029394 or LOC110297420 [MGP_CAROLIEiJ_G0029395] or Cyp2f1 [MGP_CAROLIEiJ_G0029396] or Cyp2e1 [MGP_CAROLIEiJ_G0030656] or MGP_CAROLIEiJ_G0032225 or Cyp1a2 [MGP_CAROLIEiJ_G0032278] or Cyp1a1 [MGP_CAROLIEiJ_G0032279]

126. Microsomal Epoxide Hydrolase, EC 3.3.2.9
   H2O + Benzo[A]Pyrene-2,3-Oxide -> Benzo[A]Pyrene-2,3-Diol  (endoplasmic reticulum)
   Genes: Ephx1 [MGP_CAROLIEiJ_G0014988]

127. Microsomal Epoxide Hydrolase, EC 3.3.2.9
   H2O + Benzo[A]Pyrene-2,3-Oxide -> Benzo[A]Pyrene-2,3-Diol  (peroxisome)
   Genes: Ephx2 [MGP_CAROLIEiJ_G0019435]

128. Microsomal Epoxide Hydrolase, EC 3.3.2.9
   H2O + benzo[a]pyrene-4,5-oxide -> 2 H+ + Benzo[A]Pyrene-4,5-Diol  (endoplasmic reticulum)
   Genes: Ephx1 [MGP_CAROLIEiJ_G0014988]

129. Microsomal Epoxide Hydrolase, EC 3.3.2.9
   H2O + benzo[a]pyrene-4,5-oxide -> 2 H+ + Benzo[A]Pyrene-4,5-Diol  (peroxisome)
   Genes: Ephx2 [MGP_CAROLIEiJ_G0019435]

130. Microsomal Epoxide Hydrolase, EC 3.3.2.9
   H2O + benzo[a]pyrene-9,10-oxide -> 2 H+ + Benzo[A]Pyrene-9,10-Diol  (endoplasmic reticulum)
   Genes: Ephx1 [MGP_CAROLIEiJ_G0014988]

131. Microsomal Epoxide Hydrolase, EC 3.3.2.9
   H2O + benzo[a]pyrene-9,10-oxide -> 2 H+ + Benzo[A]Pyrene-9,10-Diol  (peroxisome)
   Genes: Ephx2 [MGP_CAROLIEiJ_G0019435]

132. Unspecific Monooxygenase, EC 1.14.14.1
   7,12-dimethylbenz[a]anthracene + H+ + NADPH + O2 -> H2O + NADP+ + 7,12-Dimethylbenz[A]Anthracene-3,4-Oxide  (cytosol)

133. Microsomal Epoxide Hydrolase, EC 3.3.2.9
   H2O + 7,12-Dimethylbenz[A]Anthracene-3,4-Oxide -> 7,12-Dimethylbenz[A]Anthracene-3,4-Diol  (cytosol)
   Genes: Ephx2 [MGP_CAROLIEiJ_G0019435]

134. Unspecific Monooxygenase, EC 1.14.14.1
   H+ + NADPH + O2 + 7,12-Dimethylbenz[A]Anthracene-3,4-Diol -> H2O + NADP+ + 7,12-Dimethylbenz[A]Anthracene-3,4-Diol-1,2-Epoxide  (cytosol)

135. Unspecific Monooxygenase, EC 1.14.14.1
   H+ + NADPH + O2 + 7,12-dimethylbenz[a]anthracene -> H2O + NADP+ + 7,12-Dimethylbenz[A]Anthracene-3,4-Oxide  (endoplasmic reticulum)
   Genes: LOC110310283 [MGP_CAROLIEiJ_G0020084] or LOC110310542 [MGP_CAROLIEiJ_G0020085] or LOC110310240 [MGP_CAROLIEiJ_G0020086] or MGP_CAROLIEiJ_G0020087 or LOC110310469 [MGP_CAROLIEiJ_G0020088] or LOC110312354 [MGP_CAROLIEiJ_G0021386] or MGP_CAROLIEiJ_G0021387 or MGP_CAROLIEiJ_G0021388 or LOC110312367 [MGP_CAROLIEiJ_G0021396] or Cyp1b1 [MGP_CAROLIEiJ_G0021898] or LOC110285234 [MGP_CAROLIEiJ_G0022931] or LOC110292766 [MGP_CAROLIEiJ_G0026173] or LOC110292662 [MGP_CAROLIEiJ_G0026177] or Cyp4x1 [MGP_CAROLIEiJ_G0026306] or MGP_CAROLIEiJ_G0026310 or Cyp4b1 [MGP_CAROLIEiJ_G0026312] or MGP_CAROLIEiJ_G0027897 or MGP_CAROLIEiJ_G0028018 or Cyp2s1 [MGP_CAROLIEiJ_G0029383] or MGP_CAROLIEiJ_G0029394 or LOC110297420 [MGP_CAROLIEiJ_G0029395] or Cyp2f1 [MGP_CAROLIEiJ_G0029396] or Cyp2e1 [MGP_CAROLIEiJ_G0030656] or MGP_CAROLIEiJ_G0032225 or Cyp1a2 [MGP_CAROLIEiJ_G0032278] or Cyp1a1 [MGP_CAROLIEiJ_G0032279]

136. Microsomal Epoxide Hydrolase, EC 3.3.2.9
   H2O + 7,12-Dimethylbenz[A]Anthracene-3,4-Oxide -> 7,12-Dimethylbenz[A]Anthracene-3,4-Diol  (endoplasmic reticulum)
   Genes: Ephx1 [MGP_CAROLIEiJ_G0014988]

137. Unspecific Monooxygenase, EC 1.14.14.1
   H+ + NADPH + O2 + 7,12-Dimethylbenz[A]Anthracene-3,4-Diol -> H2O + NADP+ + 7,12-Dimethylbenz[A]Anthracene-3,4-Diol-1,2-Epoxide  (endoplasmic reticulum)
   Genes: LOC110310283 [MGP_CAROLIEiJ_G0020084] or LOC110310542 [MGP_CAROLIEiJ_G0020085] or LOC110310240 [MGP_CAROLIEiJ_G0020086] or MGP_CAROLIEiJ_G0020087 or LOC110310469 [MGP_CAROLIEiJ_G0020088] or LOC110312354 [MGP_CAROLIEiJ_G0021386] or MGP_CAROLIEiJ_G0021387 or MGP_CAROLIEiJ_G0021388 or LOC110312367 [MGP_CAROLIEiJ_G0021396] or Cyp1b1 [MGP_CAROLIEiJ_G0021898] or LOC110285234 [MGP_CAROLIEiJ_G0022931] or LOC110292766 [MGP_CAROLIEiJ_G0026173] or LOC110292662 [MGP_CAROLIEiJ_G0026177] or Cyp4x1 [MGP_CAROLIEiJ_G0026306] or MGP_CAROLIEiJ_G0026310 or Cyp4b1 [MGP_CAROLIEiJ_G0026312] or MGP_CAROLIEiJ_G0027897 or MGP_CAROLIEiJ_G0028018 or Cyp2s1 [MGP_CAROLIEiJ_G0029383] or MGP_CAROLIEiJ_G0029394 or LOC110297420 [MGP_CAROLIEiJ_G0029395] or Cyp2f1 [MGP_CAROLIEiJ_G0029396] or Cyp2e1 [MGP_CAROLIEiJ_G0030656] or MGP_CAROLIEiJ_G0032225 or Cyp1a2 [MGP_CAROLIEiJ_G0032278] or Cyp1a1 [MGP_CAROLIEiJ_G0032279]

138. Microsomal Epoxide Hydrolase, EC 3.3.2.9
   H2O + 7,12-Dimethylbenz[A]Anthracene-3,4-Oxide -> 7,12-Dimethylbenz[A]Anthracene-3,4-Diol  (peroxisome)
   Genes: Ephx2 [MGP_CAROLIEiJ_G0019435]

139. Unspecific Monooxygenase, EC 1.14.14.1
   H+ + NADPH + O2 + Dibenzo[A,L]Pyrene -> H2O + NADP+ + Dibenzo[A,L]Pyrene-11,12-Epoxide  (cytosol)

140. Microsomal Epoxide Hydrolase, EC 3.3.2.9
   H2O + Dibenzo[A,L]Pyrene-11,12-Epoxide -> Dibenzo[A,L]Pyrene-11,12-Diol  (cytosol)
   Genes: Ephx2 [MGP_CAROLIEiJ_G0019435]

141. Unspecific Monooxygenase, EC 1.14.14.1
   NADPH + O2 + Dibenzo[A,L]Pyrene-11,12-Diol -> H+ + H2O + NADP+ + Dibenzo[A,L]Pyrene-11,12-Diol-13,14-Epoxide  (cytosol)

142. Unspecific Monooxygenase, EC 1.14.14.1
   H+ + NADPH + O2 + Dibenzo[A,L]Pyrene -> H2O + NADP+ + Dibenzo[A,L]Pyrene-11,12-Epoxide  (endoplasmic reticulum)
   Genes: LOC110310283 [MGP_CAROLIEiJ_G0020084] or LOC110310542 [MGP_CAROLIEiJ_G0020085] or LOC110310240 [MGP_CAROLIEiJ_G0020086] or MGP_CAROLIEiJ_G0020087 or LOC110310469 [MGP_CAROLIEiJ_G0020088] or LOC110312354 [MGP_CAROLIEiJ_G0021386] or MGP_CAROLIEiJ_G0021387 or MGP_CAROLIEiJ_G0021388 or LOC110312367 [MGP_CAROLIEiJ_G0021396] or Cyp1b1 [MGP_CAROLIEiJ_G0021898] or LOC110285234 [MGP_CAROLIEiJ_G0022931] or LOC110292766 [MGP_CAROLIEiJ_G0026173] or LOC110292662 [MGP_CAROLIEiJ_G0026177] or Cyp4x1 [MGP_CAROLIEiJ_G0026306] or MGP_CAROLIEiJ_G0026310 or Cyp4b1 [MGP_CAROLIEiJ_G0026312] or MGP_CAROLIEiJ_G0027897 or MGP_CAROLIEiJ_G0028018 or Cyp2s1 [MGP_CAROLIEiJ_G0029383] or MGP_CAROLIEiJ_G0029394 or LOC110297420 [MGP_CAROLIEiJ_G0029395] or Cyp2f1 [MGP_CAROLIEiJ_G0029396] or Cyp2e1 [MGP_CAROLIEiJ_G0030656] or MGP_CAROLIEiJ_G0032225 or Cyp1a2 [MGP_CAROLIEiJ_G0032278] or Cyp1a1 [MGP_CAROLIEiJ_G0032279]

143. Microsomal Epoxide Hydrolase, EC 3.3.2.9
   H2O + Dibenzo[A,L]Pyrene-11,12-Epoxide -> Dibenzo[A,L]Pyrene-11,12-Diol  (endoplasmic reticulum)
   Genes: Ephx1 [MGP_CAROLIEiJ_G0014988]

144. Unspecific Monooxygenase, EC 1.14.14.1
   NADPH + O2 + Dibenzo[A,L]Pyrene-11,12-Diol -> H+ + H2O + NADP+ + Dibenzo[A,L]Pyrene-11,12-Diol-13,14-Epoxide  (endoplasmic reticulum)
   Genes: LOC110310283 [MGP_CAROLIEiJ_G0020084] or LOC110310542 [MGP_CAROLIEiJ_G0020085] or LOC110310240 [MGP_CAROLIEiJ_G0020086] or MGP_CAROLIEiJ_G0020087 or LOC110310469 [MGP_CAROLIEiJ_G0020088] or LOC110312354 [MGP_CAROLIEiJ_G0021386] or MGP_CAROLIEiJ_G0021387 or MGP_CAROLIEiJ_G0021388 or LOC110312367 [MGP_CAROLIEiJ_G0021396] or Cyp1b1 [MGP_CAROLIEiJ_G0021898] or LOC110285234 [MGP_CAROLIEiJ_G0022931] or LOC110292766 [MGP_CAROLIEiJ_G0026173] or LOC110292662 [MGP_CAROLIEiJ_G0026177] or Cyp4x1 [MGP_CAROLIEiJ_G0026306] or MGP_CAROLIEiJ_G0026310 or Cyp4b1 [MGP_CAROLIEiJ_G0026312] or MGP_CAROLIEiJ_G0027897 or MGP_CAROLIEiJ_G0028018 or Cyp2s1 [MGP_CAROLIEiJ_G0029383] or MGP_CAROLIEiJ_G0029394 or LOC110297420 [MGP_CAROLIEiJ_G0029395] or Cyp2f1 [MGP_CAROLIEiJ_G0029396] or Cyp2e1 [MGP_CAROLIEiJ_G0030656] or MGP_CAROLIEiJ_G0032225 or Cyp1a2 [MGP_CAROLIEiJ_G0032278] or Cyp1a1 [MGP_CAROLIEiJ_G0032279]

145. Microsomal Epoxide Hydrolase, EC 3.3.2.9
   H2O + Dibenzo[A,L]Pyrene-11,12-Epoxide -> Dibenzo[A,L]Pyrene-11,12-Diol  (peroxisome)
   Genes: Ephx2 [MGP_CAROLIEiJ_G0019435]

Boundary reactions, extracellular, both ways: lovastatin-hydroxyacid form; pitavastatin-M13.